Organism: Paraburkholderia diazotrophica. Proteins placed by automatic annotation (unreviewed entries).

Sub-pathway: formate from formaldehyde (H(4)MPT route)
Step 3 of 5: methenyltetrahydromethanopterin cyclohydrolase (EC 3.5.4.27). Genes: mch (SAMN05192539_101066, A0A1H6YCC2), mch (SAMN05192539_102463, A0A1H7D0V1)
  5,10-methenyl-5,6,7,8-tetrahydromethanopterin + H2O = N(5)-formyl-5,6,7,8-tetrahydromethanopterin + H(+) [RHEA:19053]
Step 4 of 5: formylmethanofuran--tetrahydromethanopterin N-formyltransferase (EC 2.3.1.101). Genes: ffsA (SAMN05192539_101079, A0A1H6YPK7), ffsA (SAMN05192539_102438, A0A1H7CW48)
  N-formylmethanofuran + 5,6,7,8-tetrahydromethanopterin + H(+) = N(5)-formyl-5,6,7,8-tetrahydromethanopterin + methanofuran [RHEA:18061]

Pathway: formaldehyde degradation (one-carbon metabolism) in Paraburkholderia diazotrophica.
